L-phenylalanine biosynthesis in Corynebacterium jeikeium K411

Class: Amino-acid biosynthesis. Proteins placed by automatic annotation (unreviewed entries).

Sub-pathway: phenylpyruvate from prephenate
Step 1 of 1: prephenate dehydratase (EC 4.2.1.51). Genes: pheA (jk0119, Q4JY36)
  prephenate + H(+) = 3-phenylpyruvate + CO2 + H2O [RHEA:21648]
